Carbon fixation pathways in prokaryotes - Paenilisteria newyorkensis
KEGG pathway lnw00720
Organism: Paenilisteria newyorkensis (Prokaryotes > Bacteria > Bacilli > Paenilisteria)
Projected from a reference pathway through KEGG orthologs, so not all of it need apply to this organism.
Class: Metabolism > Energy metabolism

Phosphate acetyltransferase-acetate kinase pathway, acetyl-CoA => acetate (module M00579, complete in this genome):
(1) Acetyl-CoA <=> Acetyl phosphate. Acetyl-CoA + Orthophosphate <=> CoA + Acetyl phosphate (R00230, EC 2.3.1.8). Catalysed by phosphate acetyltransferase: pta (OTR81_00615).
(2) Acetyl phosphate <=> Acetate. ATP + Acetate <=> ADP + Acetyl phosphate (R00315, EC 2.7.2.1). Catalysed by acetate kinase: OTR81_11735.

Further reactions:
- Acetyl-CoA => Malonyl-CoA. ATP + Acetyl-CoA + HCO3- <=> ADP + Orthophosphate + Malonyl-CoA (R00742, EC 6.4.1.2). Catalysed by acetyl-CoA carboxylase, biotin carboxylase subunit: accC (OTR81_13015); acetyl-CoA carboxylase carboxyl transferase subunit alpha: OTR81_11820; acetyl-CoA carboxylase carboxyl transferase subunit beta: accD (OTR81_11815); acetyl-CoA carboxylase biotin carboxyl carrier protein: accB (OTR81_13020).
- Fumarate <=> (S)-Malate. (S)-Malate <=> Fumarate + H2O (R01082, EC 4.2.1.2). Catalysed by fumarate hydratase, class II: fumC (OTR81_08525).
- Pyruvate => Phosphoenolpyruvate. ATP + Pyruvate + Orthophosphate <=> AMP + Phosphoenolpyruvate + Diphosphate (R00206, EC 2.7.9.1). Catalysed by pyruvate, orthophosphate dikinase: ppdK (OTR81_14355).
- Pyruvate => Oxaloacetate. ATP + Pyruvate + HCO3- <=> ADP + Orthophosphate + Oxaloacetate (R00344, EC 6.4.1.1). Catalysed by pyruvate carboxylase: pyc (OTR81_10155).
- 2-Oxoglutarate => Isocitrate. Isocitrate + NADP+ <=> 2-Oxoglutarate + CO2 + NADPH + H+ (R00267, EC 1.1.1.42). Catalysed by isocitrate dehydrogenase: icd (OTR81_11850).
- Isocitrate => cis-Aconitate. Isocitrate <=> cis-Aconitate + H2O (R01900, EC 4.2.1.3). Catalysed by aconitate hydratase A / 2-methylisocitrate dehydratase: acnA (OTR81_13310).
- cis-Aconitate => Citrate. Citrate <=> cis-Aconitate + H2O (R01325, EC 4.2.1.3). Catalysed by aconitate hydratase A / 2-methylisocitrate dehydratase: acnA.
- Formate + Tetrahydrofolate => 10-Formyltetrahydrofolate. Tetrahydrofolate + Formate + ATP <=> ADP + Orthophosphate + 10-Formyltetrahydrofolate (R00943, EC 6.3.4.3). Catalysed by formate--tetrahydrofolate ligase: OTR81_14390.
- 10-Formyltetrahydrofolate => 5,10-Methenyltetrahydrofolate. 5,10-Methenyltetrahydrofolate + H2O <=> 10-Formyltetrahydrofolate + H+ (R01655, EC 3.5.4.9). Catalysed by methylenetetrahydrofolate dehydrogenase (NADP+) / methenyltetrahydrofolate cyclohydrolase: folD (OTR81_13000).
- 5,10-Methenyltetrahydrofolate => 5,10-Methylenetetrahydrofolate. 5,10-Methylenetetrahydrofolate + NADP+ <=> 5,10-Methenyltetrahydrofolate + NADPH (R01220, EC 1.5.1.5). Catalysed by methylenetetrahydrofolate dehydrogenase (NADP+) / methenyltetrahydrofolate cyclohydrolase: folD.
- Acetate => Acetyl-CoA. ATP + Acetate + CoA <=> AMP + Diphosphate + Acetyl-CoA (R00235, EC 6.2.1.1). Catalysed by acetyl-CoA synthetase: OTR81_06355.

Modules complete in this genome:
- Phosphate acetyltransferase-acetate kinase pathway, acetyl-CoA => acetate (M00579)
